One subsystem of EMBL GEMs Marinobacterium rhizophilum DSM 18822, a genome-scale metabolic model of Marinobacterium rhizophilum DSM 18822: 8 reactions and 10 genes.
The model file names no subsystems; reactions are grouped by the subsystem or pathway that their identifiers have in BiGG, VMH, KEGG or MetaCyc, so a group may be only a fragment of its pathway.

reaction | equation | compartment | EC | gene rule | PMID
4 hydroxyphenylacetate 3 monooxygenase FADH2 | FADH2 + O2 + 4-Hydroxyphenylacetate -> FAD + H2O + 3-4-Dihydroxyphenylacetate | cytosol | 1.14.14.9 | WP_020681073.1 | -
3 4 dihydroxyphenylacetate 2 3 dioxygenase | O2 + 3-4-Dihydroxyphenylacetate -> H+ + 2-Hydroxy-5-carboxymethylmuconate-Semialdehyde | cytosol | 1.13.11.15 | WP_020680014.1 | -
4 carboxy 2 hydroxymuconate 6 semialdehyde dehydrogenase | H2O + NAD+ + 2-Hydroxy-5-carboxymethylmuconate-Semialdehyde -> 2 H+ + NADH + 5-Carboxymethyl-2-hydroxymuconate | cytosol | 1.2.1.60 | WP_020680022.1 | -
5 carboxymethyl 2 hydroxymuconate delta isomerase | 5-Carboxymethyl-2-hydroxymuconate -> 5-Carboxy-2-oxohept-3-enedioate | cytosol | 5.3.3.10 | WP_020680017.1 | -
5 carboxy 2 oxohept 3 enedioate decarboxylation | H+ + 5-Carboxy-2-oxohept-3-enedioate -> CO2 + 2-Hydroxyhepta-2-4-dienedioate | cytosol | - | WP_020680020.1 or WP_020680021.1 or WP_020681323.1 or WP_020682503.1 | -
2hh24dd hydratase | H2O + 2-Hydroxyhepta-2-4-dienedioate -> 4-Hydroxy-2-ketopimelate | cytosol | - | WP_020680018.1 | -
4h2kpi Lyase | 4-Hydroxy-2-ketopimelate -> Pyruvate + Succinic semialdehyde | cytosol | 4.1.2.52 | WP_020680019.1 | -
4 hydroxyphenylacetate 3 monooxygenase nadh | H+ + NADH + O2 + 4-Hydroxyphenylacetate -> H2O + NAD+ + 3-4-Dihydroxyphenylacetate | cytosol | 1.14.14.9 | WP_020681073.1 | -

Genes: WP_020680018.1, WP_020680019.1, WP_020681073.1, WP_020680022.1, WP_020680017.1, WP_020680014.1, WP_020680020.1, WP_020680021.1, WP_020681323.1, WP_020682503.1

Subsystem: 4 hydroxyphenylacetate catabolism